Biotin metabolism in Aeromonas bestiarum
Subsystem of Aeromonas_bestiarum_S27_bc27__testmultiplegenomes_RAST_fbamodel_SEED_model (TheMEMOLab/SalmonMicrobialGenomeAtlas_SMGA), a genome-scale metabolic model of Aeromonas bestiarum. It holds 6 reactions and 5 genes.
The model file names no subsystems; reactions are grouped by the subsystem or pathway that their identifiers have in BiGG, VMH, KEGG or MetaCyc, so a group may be only a fragment of its pathway.

1. Biotin:CoA ligase (AMP-forming), EC 6.2.1.11, 6.3.4.10, 6.3.4.11
   ATP + BIOT -> PPi + Biotinyl-5-AMP  (cytosol_0)
   Genes: Aeromonas_bestiarum_S27_bc27__testmultiplegenomes.RAST.CDS.3391

2. Biotinyl-5'-AMP:apo-[carboxylase] ligase (AMP-forming), EC 6.3.4.10, 6.3.4.11, 6.3.4.15
   Biotinyl-5-AMP + Apo-[carboxylase] <-> AMP + H+ + Holo-[carboxylase]  (cytosol_0)
   Genes: Aeromonas_bestiarum_S27_bc27__testmultiplegenomes.RAST.CDS.3391

3. 6 Carboxyhexanoyl CoA L alanine C carboxyhexanoyltransferase decarboxylating, EC 2.3.1.47
   L-Alanine + H+ + Pimeloyl-CoA -> CoA + CO2 + 8-Amino-7-oxononanoate  (cytosol_0)
   Genes: Aeromonas_bestiarum_S27_bc27__testmultiplegenomes.RAST.CDS.4552

4. S-Adenosyl-L-methionine:8-amino-7-oxononanoate aminotransferase, EC 2.6.1.62
   S-Adenosyl-L-methionine + 8-Amino-7-oxononanoate <-> 7-8-Diaminononanoate + S-Adenosyl-4-methylthio-2-oxobutanoate  (cytosol_0)
   Genes: Aeromonas_bestiarum_S27_bc27__testmultiplegenomes.RAST.CDS.4550

5. 7,8-Diaminononanoate:carbon-dioxide cyclo-ligase, EC 6.3.3.3
   ATP + CO2 + 7-8-Diaminononanoate -> ADP + Phosphate + 3 H+ + Dethiobiotin  (cytosol_0)
   Genes: Aeromonas_bestiarum_S27_bc27__testmultiplegenomes.RAST.CDS.4554

6. pimelyl acyl carrier protein methyl ester hydrolase, EC 3.1.1.85
   H2O + O-[S-(6-methoxycarbonylhexanoyl)pantetheine-4'-phosphoryl]-L-serine(1-) residue <-> Methanol + 7-Hydroxy-7-oxoheptanoyl-[acyl-carrier protein]  (cytosol_0)
   Genes: Aeromonas_bestiarum_S27_bc27__testmultiplegenomes.RAST.CDS.2875